Alternate Carbon Metabolism in Lactobacillus manihotivorans DSM 13343 JCM 12514
Subsystem of EMBL GEMs Lactobacillus manihotivorans DSM 13343 JCM 12514, a genome-scale metabolic model of Lactobacillus manihotivorans DSM 13343 JCM 12514. It holds 71 reactions and 66 genes.
The model file names no subsystems; reactions are grouped by the subsystem or pathway that their identifiers have in BiGG, VMH, KEGG or MetaCyc, so a group may be only a fragment of its pathway.

1. S-Propane-1,2-diol facilitated transport
   (S)-Propane-1,2-diol [extracellular space] ⇌ (S)-Propane-1,2-diol [cytosol]

2. Lacaldehyde reductase (S-propane-1,2-diol forming), EC 1.1.1.77
   H+ + L-Lactaldehyde + NADH ⇌ (S)-Propane-1,2-diol + NAD+  (cytosol)
   Genes: WP_054715925.1

3. Arabinose-5-phosphate isomerase, EC 5.3.1.13
   D-Ribulose 5-phosphate ⇌ D-Arabinose 5-phosphate  (cytosol)

4. Arbutin 6-phosphate glucohydrolase, EC 3.2.1.86
   Arbutin 6-phosphate + H2O → D-Glucose 6-phosphate + Hydroquinone  (cytosol)
   Genes: WP_056963367.1 or WP_056964282.1

5. Phosphoglucomutase, EC 5.4.2.5
   D-Glucose 1-phosphate ⇌ D-Glucose 6-phosphate  (cytosol)
   Genes: WP_054714409.1 or WP_056963656.1 or WP_056963697.1

6. N-acetylmuramate 6-phosphate hydrolase, EC 4.2.1.126
   N-acetylmuramate 6-phosphate + H2O → N-Acetyl-D-glucosamine 6-phosphate + D-Lactate  (cytosol)
   Genes: WP_054716383.1

7. N-acetylglucosamine-6-phosphate deacetylase, EC 3.5.1.25
   N-Acetyl-D-glucosamine 6-phosphate + H2O → Acetate + D-Glucosamine 6-phosphate  (cytosol)
   Genes: WP_056962419.1

8. Glucosamine-6-phosphate deaminase, EC 3.5.99.6
   D-Glucosamine 6-phosphate + H2O → D-Fructose 6-phosphate + Ammonium  (cytosol)
   Genes: WP_054718250.1

9. D-fructose 6-phosphate phosphatase
   D-Fructose 6-phosphate + H2O → D-Fructose + Phosphate  (cytosol)
   Genes: WP_054714549.1 or WP_054715485.1 or WP_056962644.1

10. Hexokinase (D-fructose:ATP), EC 2.7.1.4
   ATP + D-Fructose → ADP + D-Fructose 6-phosphate + H+  (cytosol)
   Genes: WP_056962638.1

11. Mannose-6-phosphate isomerase, EC 5.3.1.8
   D-Mannose 6-phosphate ⇌ D-Fructose 6-phosphate  (cytosol)
   Genes: WP_056962466.1 or WP_056964545.1

12. N-acetylmannosamine 6-phosphate epimerase, EC 5.1.3.9
   N-Acetyl-D-mannosamine 6-phosphate ⇌ N-Acetyl-D-glucosamine 6-phosphate  (cytosol)

13. N-Acetylneuraminate lyase, EC 4.1.3.3
   N-Acetylneuraminate → N-Acetyl-D-mannosamine + Pyruvate  (cytosol)

14. N-acetyl-D-mannosamine kinase, EC 2.7.1.60
   N-Acetyl-D-mannosamine + ATP → N-Acetyl-D-mannosamine 6-phosphate + ADP + H+  (cytosol)
   Genes: WP_054718853.1

15. Methylisocitrate lyase, EC 4.1.3.30
   Methylisocitrate ⇌ Pyruvate + Succinate  (cytosol)
   Genes: WP_054716594.1

16. Alcohol dehydrogenase (butanol), EC 1.1.1, 1.1.1.-
   NAD+ + Butanol ⇌ Butanal + H+ + NADH  (cytosol)
   Genes: WP_054715925.1

17. Butyraldehyde:ferredoxin oxidoreductase
   Butanal + H2O + Ferredoxin (oxidized form 4:2) ⇌ Butyrate (n-C4:0) + 3 H+ + Ferredoxin (reduced form 4:2)  (cytosol)

18. L-fucose isomerase, EC 5.3.1.3
   D Arabinose ⇌ D-Ribulose  (cytosol)
   Genes: WP_056964940.1

19. 6-phospho-beta-glucosidase
   H2O + 6pgg c → D-Glucose 6-phosphate + D-Glucose  (cytosol)
   Genes: WP_056964282.1

20. Cytidine hydrolase, EC 3.2.2.8
   Cytidine + H2O → Cytosine + D-Ribose  (cytosol)
   Genes: WP_056962436.1

21. Ribokinase, EC 2.7.1.15
   ATP + D-Ribose → ADP + H+ + Alpha-D-Ribose 5-phosphate  (cytosol)
   Genes: WP_056963307.1

22. Phosphopentomutase, EC 5.4.2, 5.4.2.2, 5.4.2.7
   Alpha-D-Ribose 1-phosphate ⇌ Alpha-D-Ribose 5-phosphate  (cytosol)
   Genes: WP_056962372.1

23. Ribose 5-phosphate phosphatase
   H2O + Alpha-D-Ribose 5-phosphate → Phosphate + D-Ribose  (cytosol)
   Genes: WP_054714549.1 or WP_054715485.1 or WP_056962644.1

24. Deoxyribokinase, EC 2.7.1.15
   ATP + Deoxyribose → 2-Deoxy-D-ribose 5-phosphate + ADP + H+  (cytosol)
   Genes: WP_056963307.1

25. Deoxyribose-phosphate aldolase, EC 4.1.2.4
   2-Deoxy-D-ribose 5-phosphate → Acetaldehyde + Glyceraldehyde 3-phosphate  (cytosol)
   Genes: WP_054718730.1 or WP_082611647.1

26. Tagatose-bisphosphate aldolase, EC 4.1.2.40
   D-Tagatose 1,6-biphosphate ⇌ Dihydroxyacetone phosphate + Glyceraldehyde 3-phosphate  (cytosol)

27. Glycerol-3-phosphate dehydrogenase (NADP), EC 1.1.1.94
   Glycerol 3-phosphate + NADP+ ⇌ Dihydroxyacetone phosphate + H+ + NADPH  (cytosol)
   Genes: WP_056962819.1

28. Rhamnulose-1-phosphate aldolase, EC 4.1.2.19
   L-Rhamnulose 1-phosphate ⇌ Dihydroxyacetone phosphate + L-Lactaldehyde  (cytosol)
   Genes: WP_056962373.1

29. Phosphopentomutase 2 (deoxyribose), EC 5.4.2.7
   2-Deoxy-D-ribose 1-phosphate ⇌ 2-Deoxy-D-ribose 5-phosphate  (cytosol)
   Genes: WP_056962372.1

30. Beta-fructofuranosidase, EC 3.2.1.26
   H2O + Sucrose 6-phosphate → D-Fructose + D-Glucose 6-phosphate  (cytosol)
   Genes: WP_082611697.1

31. Fructose-1-phosphate kinase, EC 2.7.1.56
   ATP + D-Fructose 1-phosphate → ADP + D-Fructose 1,6-bisphosphate + H+  (cytosol)
   Genes: WP_056964037.1

32. A-galactosidase (melibiose), EC 3.2.1.22
   H2O + Melibiose → D-Galactose + D-Glucose  (cytosol)
   Genes: WP_056962599.1 or WP_056964251.1 or WP_082611649.1

33. Galactokinase, EC 2.7.1.6
   ATP + D-Galactose ⇌ ADP + Alpha-D-Galactose 1-phosphate + H+  (cytosol)
   Genes: WP_056963186.1

34. UDPglucose--hexose-1-phosphate uridylyltransferase, EC 2.7.7.12
   Alpha-D-Galactose 1-phosphate + UDPglucose ⇌ D-Glucose 1-phosphate + UDPgalactose  (cytosol)

35. UDPglucose 4-epimerase, EC 5.1.3.2
   UDPglucose ⇌ UDPgalactose  (cytosol)
   Genes: WP_054714426.1 or WP_056962738.1

36. Glucarate dehydratase, EC 4.2.1.40
   D-Glucarate → 5-Dehydro-4-deoxy-D-glucarate + H2O  (cytosol)
   Genes: WP_056963225.1 or WP_056963229.1

37. 5-dehydro-4-deoxyglucarate aldolase, EC 4.1.2.20
   5-Dehydro-4-deoxy-D-glucarate → 2-Hydroxy-3-oxopropanoate + Pyruvate  (cytosol)

38. Tartronate semialdehyde reductase, EC 1.1.1.60
   2-Hydroxy-3-oxopropanoate + H+ + NADH ⇌ (R)-Glycerate + NAD+  (cytosol)
   Genes: WP_056963219.1

39. Galactitol-1-phosphate dehydrogenase, EC 1.1.1.251, 1.1.1.
   Galactitol 1-phosphate + NAD+ ⇌ H+ + NADH + D-Tagatose 6-phosphate  (cytosol)

40. Phosphofructokinase, EC 2.7.1.56
   ATP + D-Tagatose 6-phosphate → ADP + H+ + D-Tagatose 1,6-biphosphate  (cytosol)
   Genes: WP_056964018.1

41. Gluconokinase, EC 2.7.1.12
   ATP + D-Gluconate → 6-Phospho-D-gluconate + ADP + H+  (cytosol)
   Genes: WP_056962205.1

42. Hydroxypyruvate reductase (NADH), EC 1.1.1.81
   H+ + Hydroxypyruvate + NADH → (R)-Glycerate + NAD+  (cytosol)
   Genes: WP_054717521.1 or WP_054717562.1 or WP_056963938.1

43. Hydroxypyruvate reductase (NADPH), EC 1.1.1.81
   H+ + Hydroxypyruvate + NADPH → (R)-Glycerate + NADP+  (cytosol)
   Genes: WP_056963938.1

44. Ketoinositol reductase
   Myo-Inositol + NADP+ ⇌ H+ + NADPH + 2-Inosose  (cytosol)
   Genes: WP_056964117.1

45. B-galactosidase, EC 3.2.1.23
   H2O + Lactose → D-Galactose + D-Glucose  (cytosol)
   Genes: WP_056962422.1 or WP_056963607.1

46. Maltodextrin glucosidase (maltoheptaose), EC 3.2.1.20
   H2O + Maltoheptaose → D-Glucose + Maltohexaose  (cytosol)
   Genes: WP_056962574.1 or WP_056962599.1 or WP_056963887.1

47. Maltodextrin glucosidase (maltohexaose), EC 3.2.1.20
   H2O + Maltohexaose → D-Glucose + Maltopentaose  (cytosol)
   Genes: WP_056962574.1 or WP_056962599.1 or WP_056963887.1

48. Maltodextrin glucosidase (maltopentaose), EC 3.2.1.74
   H2O + Maltopentaose → D-Glucose + Maltotetraose  (cytosol)
   Genes: WP_056962574.1 or WP_056962599.1 or WP_056963887.1

49. Maltodextrin glucosidase (maltotetraose)
   H2O + Maltotetraose → D-Glucose + Maltotriose  (cytosol)
   Genes: WP_056962574.1 or WP_056962599.1 or WP_056963887.1

50. Maltodextrin glucosidase (maltotriose), EC 3.2.1.20
   H2O + Maltotriose → D-Glucose + Maltose  (cytosol)
   Genes: WP_056962574.1 or WP_056962599.1 or WP_056963887.1

51. 2-Oxobutanoate formate lyase, EC 2.3.1.54
   2-Oxobutanoate + CoA → Formate + Propanoyl-CoA  (cytosol)
   Genes: WP_056962717.1 or (WP_054718630.1 and WP_056962717.1)

52. 2-methylcitrate synthase, EC 2.3.3.5
   H2O + Oxaloacetate + Propanoyl-CoA → 2-Methylcitrate + CoA + H+  (cytosol)

53. 2-methylcitrate dehydratase, EC 4.2.1.79
   2-Methylcitrate → Cis-2-Methylaconitate + H2O  (cytosol)

54. 2-methylisocitrate dehydratase, EC 4.2.1.99
   Cis-2-Methylaconitate + H2O ⇌ Methylisocitrate  (cytosol)
   Genes: WP_056965002.1

55. Phosphate acetyltransferase, EC 2.3.1.8
   Phosphate + Propanoyl-CoA → CoA + Propanoyl phosphate  (cytosol)
   Genes: WP_056964626.1

56. Propionate kinase, EC 2.7.2.15
   ADP + Propanoyl phosphate ⇌ ATP + Propionate (n-C3:0)  (cytosol)
   Genes: WP_054716696.1 or WP_056963241.1

57. 2-oxopent-4-enoate hydratase, EC 4.2.1.80
   H2O + 2-Oxopent-4-enoate → 4-Hydroxy-2-oxopentanoate  (cytosol)
   Genes: WP_056962346.1

58. Phosphoglycolate phosphatase, EC 3.1.3.18
   2-Phosphoglycolate + H2O → Glycolate + Phosphate  (cytosol)
   Genes: WP_054714156.1 or WP_054714313.1 or WP_056962663.1 or WP_056963697.1

59. Glycolate oxidase
   Glycolate + Ubiquinone-8 → Glyoxylate + Ubiquinol-8  (cytosol)

60. Glycine transaminase, EC 2.6.1.44
   L-Glutamate + Glyoxylate → 2-Oxoglutarate + Glycine  (cytosol)
   Genes: WP_082611852.1

61. Phosphomannomutase, EC 5.4.2.8
   D-Mannose 1-phosphate ⇌ D-Mannose 6-phosphate  (cytosol)
   Genes: WP_056964811.1

62. Mannose 6-phosphate phosphatase
   H2O + D-Mannose 6-phosphate → D-Mannose + Phosphate  (cytosol)
   Genes: WP_054714549.1 or WP_054715485.1 or WP_056962644.1

63. Hexokinase (D-mannose:ATP), EC 2.7.1.7
   ATP + D-Mannose → ADP + H+ + D-Mannose 6-phosphate  (cytosol)

64. L-rhamnose isomerase, EC 5.3.1.14
   L-Rhamnose ⇌ L-Rhamnulose  (cytosol)
   Genes: WP_056962374.1

65. Rhamnulokinase, EC 2.7.1.5
   ATP + L-Rhamnulose → ADP + H+ + L-Rhamnulose 1-phosphate  (cytosol)
   Genes: WP_056962375.1

66. Sucrose hydrolyzing enzyme, EC 3.2.1.48
   H2O + Sucrose → D-Fructose + D-Glucose  (cytosol)
   Genes: WP_056963887.1 or WP_082611697.1

67. Trehalose-6-phosphate hydrolase, EC 3.2.1.93
   H2O + Alpha,alpha'-Trehalose 6-phosphate → D-Glucose 6-phosphate + D-Glucose  (cytosol)
   Genes: WP_054717184.1 or WP_056964466.1 or WP_056965107.1

68. Uridine hydrolase, EC 3.2.2.3
   H2O + Uridine → D-Ribose + Uracil  (cytosol)
   Genes: WP_056962436.1

69. Glycerol-3-phosphatase, EC 3.1.3.21
   Glycerol 3-phosphate + H2O → Glycerol + Phosphate  (cytosol)
   Genes: WP_054714549.1 or WP_054715485.1 or WP_056962644.1

70. Glycerol dehydrogenase, EC 1.1.1.6
   Glycerol + NAD+ → Dihydroxyacetone + H+ + NADH  (cytosol)

71. Glycerol kinase, EC 2.7.1.30
   ATP + Glycerol → ADP + Glycerol 3-phosphate + H+  (cytosol)
   Genes: WP_056963363.1 or WP_056964280.1 or WP_056964876.1

Genes: WP_056963367.1, WP_056964282.1, WP_054716383.1, WP_056962419.1, WP_054715925.1, WP_054718853.1, WP_056964940.1, WP_056962436.1, WP_056963307.1, WP_054718730.1, WP_082611647.1, WP_054714549.1, WP_054715485.1, WP_056962644.1, WP_082611697.1, WP_056964037.1, WP_056962819.1, WP_054718250.1, WP_056963186.1, WP_056962599.1, WP_056964251.1, WP_082611649.1, WP_056963225.1, WP_056963229.1, WP_056963363.1, WP_056964280.1, WP_056964876.1, WP_082611852.1, WP_056962205.1, WP_056962638.1, WP_054717521.1, WP_054717562.1, WP_056963938.1, WP_056964117.1, WP_056962422.1, WP_056963607.1, WP_056962466.1, WP_056964545.1, WP_054716594.1, WP_056965002.1, WP_056962574.1, WP_056963887.1, WP_056962717.1, WP_054718630.1, WP_056962346.1, WP_056964018.1, WP_054714156.1, WP_054714313.1, WP_056962663.1, WP_056963697.1, WP_054714409.1, WP_056963656.1, WP_056964811.1, WP_054716696.1, WP_056963241.1, WP_056962372.1, WP_056964626.1, WP_056962374.1, WP_056962375.1, WP_056962373.1, WP_054717184.1, WP_056964466.1, WP_056965107.1, WP_056963219.1, WP_054714426.1, WP_056962738.1